# Purine metabolism - Halanaerobium hydrogeniformans
KEGG pathway has00230
Organism: Halanaerobium hydrogeniformans (Prokaryotes > Bacteria > Clostridia > Halanaerobium)
The steps and any description are KEGG's general ones. This genome's genes are matched to them by orthology.
Class: Metabolism > Nucleotide metabolism

[De novo purine biosynthesis, PRPP + glutamine => IMP (module M00048, complete in this genome)]
(1) 5-Phospho-alpha-D-ribose 1-diphosphate + L-Glutamine => 5-Phosphoribosylamine. 5-Phosphoribosylamine + Diphosphate + L-Glutamate <=> L-Glutamine + 5-Phospho-alpha-D-ribose 1-diphosphate + H2O (R01072, EC 2.4.2.14). Catalysed by amidophosphoribosyltransferase: Halsa_2249.
(2) 5-Phosphoribosylamine => 5'-Phosphoribosylglycinamide. ATP + 5-Phosphoribosylamine + Glycine <=> ADP + Orthophosphate + 5'-Phosphoribosylglycinamide (R04144, EC 6.3.4.13). Catalysed by phosphoribosylamine---glycine ligase: Halsa_2254, Halsa_2346.
(3) 5'-Phosphoribosylglycinamide => 5'-Phosphoribosyl-N-formylglycinamide. 10-Formyltetrahydrofolate + 5'-Phosphoribosylglycinamide <=> Tetrahydrofolate + 5'-Phosphoribosyl-N-formylglycinamide (R04325, EC 2.1.2.2). Catalysed by phosphoribosylglycinamide formyltransferase 1: Halsa_2247.
(4) 5'-Phosphoribosyl-N-formylglycinamide => 2-(Formamido)-N1-(5'-phosphoribosyl)acetamidine. ATP + 5'-Phosphoribosyl-N-formylglycinamide + L-Glutamine + H2O <=> ADP + Orthophosphate + 2-(Formamido)-N1-(5'-phosphoribosyl)acetamidine + L-Glutamate (R04463, EC 6.3.5.3). Catalysed by phosphoribosylformylglycinamidine synthase: Halsa_2023.
(5) 2-(Formamido)-N1-(5'-phosphoribosyl)acetamidine => Aminoimidazole ribotide. ATP + 2-(Formamido)-N1-(5'-phosphoribosyl)acetamidine <=> ADP + Orthophosphate + Aminoimidazole ribotide (R04208, EC 6.3.3.1). Catalysed by phosphoribosylformylglycinamidine cyclo-ligase: Halsa_2248.
(6) Aminoimidazole ribotide => 5-Carboxyamino-1-(5-phospho-D-ribosyl)imidazole. ATP + Aminoimidazole ribotide + HCO3- <=> ADP + Orthophosphate + 5-Carboxyamino-1-(5-phospho-D-ribosyl)imidazole (R07404, EC 6.3.4.18). Catalysed by 5-(carboxyamino)imidazole ribonucleotide synthase: Halsa_2253.
(7) 5-Carboxyamino-1-(5-phospho-D-ribosyl)imidazole <=> 1-(5-Phospho-D-ribosyl)-5-amino-4-imidazolecarboxylate (R07405, EC 5.4.99.18). Catalysed by 5-(carboxyamino)imidazole ribonucleotide mutase: Halsa_2252.
(8) 1-(5-Phospho-D-ribosyl)-5-amino-4-imidazolecarboxylate <=> 1-(5'-Phosphoribosyl)-5-amino-4-(N-succinocarboxamide)-imidazole. ATP + 1-(5-Phospho-D-ribosyl)-5-amino-4-imidazolecarboxylate + L-Aspartate <=> ADP + Orthophosphate + 1-(5'-Phosphoribosyl)-5-amino-4-(N-succinocarboxamide)-imidazole (R04591, EC 6.3.2.6). Catalysed by phosphoribosylaminoimidazole-succinocarboxamide synthase: Halsa_0102, Halsa_2250.
(9) 1-(5'-Phosphoribosyl)-5-amino-4-(N-succinocarboxamide)-imidazole <=> 1-(5'-Phosphoribosyl)-5-amino-4-imidazolecarboxamide. 1-(5'-Phosphoribosyl)-5-amino-4-(N-succinocarboxamide)-imidazole <=> Fumarate + 1-(5'-Phosphoribosyl)-5-amino-4-imidazolecarboxamide (R04559, EC 4.3.2.2). Catalysed by adenylosuccinate lyase: Halsa_2251, Halsa_2348.
(10) 1-(5'-Phosphoribosyl)-5-amino-4-imidazolecarboxamide => 1-(5'-Phosphoribosyl)-5-formamido-4-imidazolecarboxamide. 10-Formyltetrahydrofolate + 1-(5'-Phosphoribosyl)-5-amino-4-imidazolecarboxamide <=> Tetrahydrofolate + 1-(5'-Phosphoribosyl)-5-formamido-4-imidazolecarboxamide (R04560, EC 2.1.2.3). Catalysed by phosphoribosylaminoimidazolecarboxamide formyltransferase / IMP cyclohydrolase: Halsa_2246.
(11) 1-(5'-Phosphoribosyl)-5-formamido-4-imidazolecarboxamide <=> IMP. IMP + H2O <=> 1-(5'-Phosphoribosyl)-5-formamido-4-imidazolecarboxamide (R01127, EC 3.5.4.10). Catalysed by phosphoribosylaminoimidazolecarboxamide formyltransferase / IMP cyclohydrolase: Halsa_2246.

[Guanine ribonucleotide biosynthesis, IMP => GDP,GTP (module M00050, partly present)]
(1) IMP => Xanthosine 5'-phosphate. IMP + NAD+ + H2O <=> Xanthosine 5'-phosphate + NADH + H+ (R01130, EC 1.1.1.205). Catalysed by IMP dehydrogenase: Halsa_0339.
(2) Xanthosine 5'-phosphate => GMP. ATP + Xanthosine 5'-phosphate + Ammonia <=> AMP + Diphosphate + GMP (R01230, EC 6.3.5.2). Catalysed by GMP synthase (glutamine-hydrolysing): Halsa_1849. Alternatively: ATP + Xanthosine 5'-phosphate + L-Glutamine + H2O <=> AMP + Diphosphate + GMP + L-Glutamate (R01231, EC 6.3.5.2). Catalysed by GMP synthase (glutamine-hydrolysing): Halsa_1849.
(3) GMP <=> GDP. ATP + GMP <=> ADP + GDP (R00332, EC 2.7.4.8). Catalysed by guanylate kinase: Halsa_1586.
(4) GDP <=> GTP. Reaction R00330. No gene is listed for this step.

[Adenine ribonucleotide biosynthesis, IMP => ADP,ATP (module M00049, partly present)]
(1) IMP => N6-(1,2-Dicarboxyethyl)-AMP. GTP + IMP + L-Aspartate <=> GDP + Orthophosphate + N6-(1,2-Dicarboxyethyl)-AMP (R01135, EC 6.3.4.4). Catalysed by adenylosuccinate synthase: Halsa_2347.
(2) N6-(1,2-Dicarboxyethyl)-AMP => AMP. N6-(1,2-Dicarboxyethyl)-AMP <=> Fumarate + AMP (R01083, EC 4.3.2.2). Catalysed by adenylosuccinate lyase: Halsa_2251, Halsa_2348.
(3) AMP <=> ADP. ATP + AMP <=> 2 ADP (R00127, EC 2.7.4.3). Catalysed by adenylate kinase: Halsa_1901.
(4) ADP <=> ATP. Reaction R00331. No gene is listed for this step.

[Guanine ribonucleotide degradation, GMP => Urate (module M00959, partly present)]
(1) GMP => Guanosine. GMP + H2O <=> Guanosine + Orthophosphate (R01227, EC 3.1.3.5). Catalysed by 5'/3'-nucleotidase: Halsa_0524, Halsa_1290; 5'-nucleotidase / UDP-sugar diphosphatase: Halsa_0932, Halsa_2301.
(2) Guanosine <=> Guanine. Guanosine + Orthophosphate <=> Guanine + alpha-D-Ribose 1-phosphate (R02147, EC 2.4.2.1). Catalysed by purine-nucleoside phosphorylase: Halsa_1381; purine-nucleoside phosphorylase: Halsa_0963.
(3) Guanine => Xanthine. Reaction R01676. No gene is listed for this step.
(4) Xanthine => Urate. Xanthine + NAD+ + H2O <=> Urate + NADH + H+ (R02103, EC 1.17.1.4). Catalysed by xanthine dehydrogenase FAD-binding subunit: Halsa_2108.

[Further reactions]
  IMP => Inosine. IMP + H2O <=> Inosine + Orthophosphate (R01126, EC 3.1.3.5). Catalysed by 5'/3'-nucleotidase: Halsa_0524, Halsa_1290; 5'-nucleotidase / UDP-sugar diphosphatase: Halsa_0932, Halsa_2301.
  AMP => Adenosine. AMP + H2O <=> Adenosine + Orthophosphate (R00183, EC 3.1.3.5). Catalysed by 5'/3'-nucleotidase: Halsa_0524, Halsa_1290; 5'-nucleotidase / UDP-sugar diphosphatase: Halsa_0932, Halsa_2301.
  Inosine <=> Hypoxanthine. Inosine + Orthophosphate <=> Hypoxanthine + alpha-D-Ribose 1-phosphate (R01863, EC 2.4.2.1). Catalysed by purine-nucleoside phosphorylase: Halsa_1381; purine-nucleoside phosphorylase: Halsa_0963.
  Hypoxanthine => Xanthine. Hypoxanthine + NAD+ + H2O <=> Xanthine + NADH + H+ (R01768, EC 1.17.1.4). Catalysed by xanthine dehydrogenase FAD-binding subunit: Halsa_2108.
  D-Ribose 5-phosphate => 5-Phospho-alpha-D-ribose 1-diphosphate. ATP + D-Ribose 5-phosphate <=> AMP + 5-Phospho-alpha-D-ribose 1-diphosphate (R01049, EC 2.7.6.1). Catalysed by ribose-phosphate pyrophosphokinase: Halsa_1213, Halsa_1996.
  1-(5'-Phosphoribosyl)-5-amino-4-imidazolecarboxamide <=> 5-Amino-4-imidazolecarboxyamide. 1-(5'-Phosphoribosyl)-5-amino-4-imidazolecarboxamide + Diphosphate <=> 5-Amino-4-imidazolecarboxyamide + 5-Phospho-alpha-D-ribose 1-diphosphate (R04378, EC 2.4.2.7). Catalysed by adenine phosphoribosyltransferase: Halsa_1643.
  Adenine => Hypoxanthine. Adenine + H2O <=> Hypoxanthine + Ammonia (R01244, EC 3.5.4.2). Catalysed by adenine deaminase: Halsa_2098.
  Hypoxanthine => IMP. IMP + Diphosphate <=> Hypoxanthine + 5-Phospho-alpha-D-ribose 1-diphosphate (R01132, EC 2.4.2.8). Catalysed by hypoxanthine phosphoribosyltransferase: Halsa_1697, Halsa_1967.
  Adenine <=> Deoxyadenosine. Deoxyadenosine + Orthophosphate <=> Adenine + 2-Deoxy-D-ribose 1-phosphate (R02557, EC 2.4.2.1). Catalysed by purine-nucleoside phosphorylase: Halsa_1381; purine-nucleoside phosphorylase: Halsa_0963.
  dAMP <=> dADP. ATP + dAMP <=> ADP + dADP (R01547, EC 2.7.4.3). Catalysed by adenylate kinase: Halsa_1901.
  dAMP <=> Deoxyadenosine. dAMP + H2O <=> Deoxyadenosine + Orthophosphate (R02088, EC 3.1.3.5). Catalysed by 5'/3'-nucleotidase: Halsa_0524, Halsa_1290; 5'-nucleotidase / UDP-sugar diphosphatase: Halsa_0932, Halsa_2301.
  Deoxyinosine <=> Hypoxanthine. Deoxyinosine + Orthophosphate <=> Hypoxanthine + 2-Deoxy-D-ribose 1-phosphate (R02748, EC 2.4.2.1). Catalysed by purine-nucleoside phosphorylase: Halsa_1381; purine-nucleoside phosphorylase: Halsa_0963.
  AMP <=> Adenine. AMP + Diphosphate <=> Adenine + 5-Phospho-alpha-D-ribose 1-diphosphate (R00190, EC 2.4.2.7). Catalysed by adenine phosphoribosyltransferase: Halsa_1643.
  Adenosine <=> Adenine. Adenosine + Orthophosphate <=> Adenine + alpha-D-Ribose 1-phosphate (R01561, EC 2.4.2.1). Catalysed by purine-nucleoside phosphorylase: Halsa_1381; purine-nucleoside phosphorylase: Halsa_0963.
  Xanthine => Xanthosine 5'-phosphate. Xanthosine 5'-phosphate + Diphosphate <=> Xanthine + 5-Phospho-alpha-D-ribose 1-diphosphate (R02142, EC 2.4.2.8). Catalysed by hypoxanthine phosphoribosyltransferase: Halsa_1697, Halsa_1967.
  Xanthosine 5'-phosphate => Xanthosine. Xanthosine 5'-phosphate + H2O <=> Xanthosine + Orthophosphate (R02719, EC 3.1.3.5). Catalysed by 5'/3'-nucleotidase: Halsa_0524, Halsa_1290; 5'-nucleotidase / UDP-sugar diphosphatase: Halsa_0932, Halsa_2301.
  Xanthosine <=> Xanthine. Xanthosine + Orthophosphate <=> Xanthine + alpha-D-Ribose 1-phosphate (R02297, EC 2.4.2.1). Catalysed by purine-nucleoside phosphorylase: Halsa_1381; purine-nucleoside phosphorylase: Halsa_0963.
  P1,P4-Bis(5'-adenosyl)tetraphosphate => ADP. P1,P4-Bis(5'-adenosyl)tetraphosphate + H2O <=> 2 ADP (R00125, EC 3.6.1.41). Catalysed by bis(5'-nucleosyl)-tetraphosphatase (symmetrical): Halsa_1706.
  ATP => ADP. ATP + H2O <=> ADP + Orthophosphate (R00086, EC 3.6.1.15). Catalysed by nucleoside-triphosphatase: Halsa_2100.
  ATP => dATP. ATP + Formate <=> dATP + CO2 + H2O (R11634, EC 1.1.98.6). Catalysed by ribonucleoside-triphosphate reductase (formate): Halsa_2240.
  Guanine => GMP. GMP + Diphosphate <=> Guanine + 5-Phospho-alpha-D-ribose 1-diphosphate (R01229, EC 2.4.2.8). Catalysed by hypoxanthine phosphoribosyltransferase: Halsa_1697, Halsa_1967.
  dGTP => dGMP. dGTP + H2O <=> dGMP + Diphosphate (R01855, EC 3.6.1.-). Catalysed by XTP/dITP diphosphohydrolase: Halsa_0875.
  dGMP <=> Deoxyguanosine. dGMP + H2O <=> Deoxyguanosine + Orthophosphate (R01968, EC 3.1.3.5). Catalysed by 5'/3'-nucleotidase: Halsa_0524, Halsa_1290; 5'-nucleotidase / UDP-sugar diphosphatase: Halsa_0932, Halsa_2301.
  dGMP <=> dGDP. ATP + dGMP <=> ADP + dGDP (R02090, EC 2.7.4.8). Catalysed by guanylate kinase: Halsa_1586.
  N6-Succino-2-amino-2'-deoxyadenylate => dZMP. N6-Succino-2-amino-2'-deoxyadenylate <=> dZMP + Fumarate (R12851, EC 4.3.2.2). Catalysed by adenylosuccinate lyase: Halsa_2251, Halsa_2348.
  dZMP => dZDP. dZMP + ATP <=> dZDP + ADP (R12852, EC 2.7.4.8). Catalysed by guanylate kinase: Halsa_1586.
  Deoxyguanosine <=> Guanine. Deoxyguanosine + Orthophosphate <=> Guanine + 2-Deoxy-D-ribose 1-phosphate (R01969, EC 2.4.2.1). Catalysed by purine-nucleoside phosphorylase: Halsa_1381; purine-nucleoside phosphorylase: Halsa_0963.
  dGTP => Deoxyguanosine. dGTP + H2O <=> Deoxyguanosine + Triphosphate (R01856, EC 3.1.5.1). Catalysed by dGTPase: Halsa_1661.
  GTP => Guanosine 3'-diphosphate 5'-triphosphate. ATP + GTP <=> AMP + Guanosine 3'-diphosphate 5'-triphosphate (R00429, EC 2.7.6.5). Catalysed by GTP diphosphokinase / guanosine-3',5'-bis(diphosphate) 3'-diphosphatase: Halsa_1642.
  Guanosine 3'-diphosphate 5'-triphosphate <=> Guanosine 3',5'-bis(diphosphate). Guanosine 3'-diphosphate 5'-triphosphate + H2O <=> Guanosine 3',5'-bis(diphosphate) + Orthophosphate (R03409, EC 3.6.1.11, 3.6.1.40). Catalysed by exopolyphosphatase / guanosine-5'-triphosphate,3'-diphosphate pyrophosphatase: Halsa_1969.
  Guanosine 3',5'-bis(diphosphate) <=> GDP. Guanosine 3',5'-bis(diphosphate) + H2O <=> GDP + Diphosphate (R00336, EC 3.1.7.2). Catalysed by GTP diphosphokinase / guanosine-3',5'-bis(diphosphate) 3'-diphosphatase: Halsa_1642.
  GTP => dGTP. GTP + Formate <=> dGTP + CO2 + H2O (R11633, EC 1.1.98.6). Catalysed by ribonucleoside-triphosphate reductase (formate): Halsa_2240.
  ITP => IMP. ITP + H2O <=> IMP + Diphosphate (R00720, EC 3.6.1.66). Catalysed by XTP/dITP diphosphohydrolase: Halsa_0875.
  ADP-ribose => D-Ribose 5-phosphate. ADP-ribose + H2O <=> AMP + D-Ribose 5-phosphate (R01054, EC 3.6.1.13, 3.6.1.-). Catalysed by ADP-ribose diphosphatase: Halsa_1384.
  alpha-D-Ribose 1-phosphate <=> D-Ribose 5-phosphate (R01057, EC 5.4.2.2). Catalysed by phosphoglucomutase: Halsa_0449.
  XTP => Xanthosine 5'-phosphate. XTP + H2O <=> Xanthosine 5'-phosphate + Diphosphate (R02720, EC 3.6.1.66). Catalysed by XTP/dITP diphosphohydrolase: Halsa_0875.
  dITP => 2'-Deoxyinosine 5'-phosphate. dITP + H2O <=> 2'-Deoxyinosine 5'-phosphate + Diphosphate (R03531, EC 3.6.1.66). Catalysed by XTP/dITP diphosphohydrolase: Halsa_0875.
  2',3'-Cyclic AMP => 3'-AMP. 2',3'-Cyclic AMP + H2O <=> 3'-AMP (R03537, EC 3.1.4.16). Catalysed by 2',3'-cyclic-nucleotide 2'-phosphodiesterase: Halsa_1273.
  3'-AMP => Adenosine. 3'-AMP + H2O <=> Adenosine + Orthophosphate (R01562, EC 3.1.3.6). Catalysed by 5'/3'-nucleotidase: Halsa_0524, Halsa_1290.
  2',3'-Cyclic GMP => Guanosine 3'-phosphate. 2',3'-Cyclic GMP + H2O <=> Guanosine 3'-phosphate (R05135, EC 3.1.4.16). Catalysed by 2',3'-cyclic-nucleotide 2'-phosphodiesterase: Halsa_1273.
  Guanosine 3'-phosphate => Guanosine. Guanosine 3'-phosphate + H2O <=> Guanosine + Orthophosphate (R02148, EC 3.1.3.6). Catalysed by 5'/3'-nucleotidase: Halsa_0524, Halsa_1290.

[Modules complete in this genome]
  De novo purine biosynthesis, PRPP + glutamine => IMP (M00048)
  PRPP biosynthesis, ribose-5P => PRPP (M00005)
